beta-Lactam resistance - Halobacteroides halobius
KEGG pathway hhl01501
Organism: Halobacteroides halobius (Prokaryotes > Bacteria > Clostridia > Halobacteroides)
The steps and any description are KEGG's general ones. This genome's genes are matched to them by orthology.
Only part of this genome's gene assignments is listed here.
Class: Human Diseases > Drug resistance: antimicrobial

Interactions and regulation (reference wiring, genes placed by orthology)
  Key: -> activation, -| inhibition, => induced expression, =| repressed expression, --- binding, -+- dissociation, ..> indirect effect, -/- lost interaction, ... state change.
  beta-Lactam antibiotics -| Halha_2072 [mrcA]; Halha_1992 [mrdA]; Halha_1578 [tolC]

Genes
  Halha_2072: penicillin-binding protein, 1A family [K05366; EC 2.4.99.28, 3.4.16.4]
  Halha_1992: penicillin-binding protein 2 [K05515; EC 3.4.16.4]
  Halha_1578: outer membrane protein [K12340]
